One subsystem of EMBL GEMs Stenotrophomonas daejeonensis JCM 16244, a genome-scale metabolic model of Stenotrophomonas daejeonensis JCM 16244: 28 reactions and 17 genes.
The model file names no subsystems; reactions are grouped by the subsystem or pathway that their identifiers have in BiGG, VMH, KEGG or MetaCyc, so a group may be only a fragment of its pathway.

reaction | equation | compartment | EC | gene rule | PMID
4 aminobutyrate reversible transport in via proton symport | 4-Aminobutanoate [extracellular space] + H+ [extracellular space] <-> 4-Aminobutanoate [cytosol] + H+ [cytosol] | several | - | WP_083490216.1 | -
Acetaldehyde reversible transport | Acetaldehyde [extracellular space] <-> Acetaldehyde [cytosol] | several | - | none (spontaneous) | -
L alanine reversible transport via proton symport | L-Alanine [extracellular space] + H+ [extracellular space] <-> L-Alanine [cytosol] + H+ [cytosol] | several | - | WP_057639922.1 | -
L arganine reversible transport via proton symport | L-Arginine [extracellular space] + H+ [extracellular space] -> L-Arginine [cytosol] + H+ [cytosol] | several | - | WP_057642023.1 or WP_057642042.1 | -
Aspartate transport via proton symport (2 H) | L-Aspartate [extracellular space] + 2 H+ [extracellular space] -> L-Aspartate [cytosol] + 2 H+ [cytosol] | several | - | WP_057642029.1 | -
Benzoate transport (diffusion) | Benzoate [extracellular space] <-> Benzoate [cytosol] | several | - | none (spontaneous) | -
CO2 transporter via diffusion | CO2 [extracellular space] <-> CO2 [cytosol] | several | - | none (spontaneous) | -
Deoxyadenosine transport in via proton symport | Deoxyadenosine [extracellular space] + H+ [extracellular space] -> Deoxyadenosine [cytosol] + H+ [cytosol] | several | - | WP_057641121.1 | -
Deoxycytidine transport in via proton symport | Deoxycytidine [extracellular space] + H+ [extracellular space] -> Deoxycytidine [cytosol] + H+ [cytosol] | several | - | WP_057641121.1 | -
D lactate transport via proton symport | H+ [extracellular space] + D-Lactate [extracellular space] <-> H+ [cytosol] + D-Lactate [cytosol] | several | - | - | -
Deoxyuridine transport in via proton symport | Deoxyuridine [extracellular space] + H+ [extracellular space] -> Deoxyuridine [cytosol] + H+ [cytosol] | several | - | WP_057641121.1 | -
Fumarate transport via proton symport (2 H) | Fumarate [extracellular space] + 2 H+ [extracellular space] -> Fumarate [cytosol] + 2 H+ [cytosol] | several | - | WP_057642029.1 | -
D-glucose transport in via proton symport | D-Glucose [extracellular space] + H+ [extracellular space] -> D-Glucose [cytosol] + H+ [cytosol] | several | - | WP_057640208.1 | -
H2O transport via diffusion | H2O [extracellular space] <-> H2O [cytosol] | several | - | WP_057641563.1 (can also be spontaneous) | -
H2St | Hydrogen sulfide [extracellular space] <-> Hydrogen sulfide [cytosol] | several | - | none (spontaneous) | -
Lactose transport via proton symport | H+ [extracellular space] + Lactose [extracellular space] <-> H+ [cytosol] + Lactose [cytosol] | several | - | - | -
Malate transport via proton symport (2 H) | 2 H+ [extracellular space] + L-Malate [extracellular space] -> 2 H+ [cytosol] + L-Malate [cytosol] | several | - | WP_057642029.1 | -
Sodium proton antiporter  HNA is 11 | Sodium [cytosol] + H+ [extracellular space] -> H+ [cytosol] + Sodium [extracellular space] | several | - | WP_057640946.1 or WP_057641186.1 or WP_057641188.1 or WP_057641190.1 or WP_083490154.1 | -
Ammonia reversible transport | Ammonium [extracellular space] <-> Ammonium [cytosol] | several | - | WP_057640195.1 (can also be spontaneous) | -
NMN permease | NMN [extracellular space] -> NMN [cytosol] | several | - | WP_083490164.1 | -
NO transport (diffusion) | Nitric oxide [extracellular space] <-> Nitric oxide [cytosol] | several | - | - | -
O2 transport  diffusion | O2 [extracellular space] <-> O2 [cytosol] | several | - | none (spontaneous) | -
Phosphate reversible transport via symport | H+ [extracellular space] + Phosphate [extracellular space] <-> H+ [cytosol] + Phosphate [cytosol] | several | - | WP_057641436.1 | -
Pyridoxine transport via diffusion | Pyridoxine [extracellular space] <-> Pyridoxine [cytosol] | several | - | - | -
SO4t4 2 | 2 Sodium [extracellular space] + Sulfate [extracellular space] -> 2 Sodium [cytosol] + Sulfate [cytosol] | several | - | WP_057639914.1 | -
Succinate transport via proton symport (2 H) | 2 H+ [extracellular space] + Succinate [extracellular space] -> 2 H+ [cytosol] + Succinate [cytosol] | several | - | WP_057642029.1 | -
Uridine transport in via proton symport | H+ [extracellular space] + Uridine [extracellular space] -> H+ [cytosol] + Uridine [cytosol] | several | - | WP_057641121.1 | -
Xanthine reversible transport | Xanthine [extracellular space] <-> Xanthine [cytosol] | several | - | - | -

Genes: WP_083490216.1, WP_057639922.1, WP_057642023.1, WP_057642042.1, WP_057642029.1, WP_057641121.1, WP_057640208.1, WP_057641563.1, WP_057640946.1, WP_057641186.1, WP_057641188.1, WP_057641190.1, WP_083490154.1, WP_057640195.1, WP_083490164.1, WP_057641436.1, WP_057639914.1

Subsystem: Transport, extracellular